RNA processing > organelle machinery > post-transcriptional gene expression regulation > plastidial RNA processing factor (SVR7)
Trifolium pratense, MapMan bin assignment (PLAZA 5.0)

Identifier: 16.11.5.9
Parent bin: RNA processing > organelle machinery > post-transcriptional gene expression regulation

Genes assigned to this bin (5):
TPR.G10561, TPR.G10585, TPR.G10591, TPR.G22149, TPR.G29269
